# Porphyrin metabolism - Lupinus angustifolius (narrow-leaved blue lupine)
KEGG pathway lang00860
Organism: Lupinus angustifolius (narrow-leaved blue lupine) (Eukaryotes > Plants > Eudicots > Pea family)
The steps and any description are KEGG's general ones. This genome's genes are matched to them by orthology.
Class: Metabolism > Metabolism of cofactors and vitamins

Porphyrins are a group of chemical compounds with the backbone ring structure consisting of four linked pyrrole units. Metal complexes of porphyrins, as well as those of corrinoids with the one-carbon shorter ring structure, play important biological roles. They include iron-containing heme, magnesium-containing chlorophyll, nickel-containing coenzyme F430 and cobalt-containing cobamide (such as vitamin B12 coenzyme) as shown in this map.

Heme biosynthesis, plants and bacteria, glutamate => heme (module M00121, complete in this genome):
1. L-Glutamate => L-Glutamyl-tRNA(Glu). tRNA(Glu) + L-Glutamate + ATP <=> L-Glutamyl-tRNA(Glu) + Diphosphate + AMP (R05578, EC 6.1.1.17). Catalysed by glutamyl-tRNA synthetase: 109335758, 109354339, 109352113, 109362187.
2. L-Glutamyl-tRNA(Glu) => (S)-4-Amino-5-oxopentanoate. L-Glutamyl-tRNA(Glu) + NADPH + H+ <=> (S)-4-Amino-5-oxopentanoate + tRNA(Glu) + NADP+ (R04109, EC 1.2.1.70). Catalysed by glutamyl-tRNA reductase: 109338605, 109334429, 109331863.
3. (S)-4-Amino-5-oxopentanoate => 5-Aminolevulinate. 5-Aminolevulinate <=> (S)-4-Amino-5-oxopentanoate (R02272, EC 5.4.3.8). Catalysed by glutamate-1-semialdehyde 2,1-aminomutase: 109327783.
4. 5-Aminolevulinate => Porphobilinogen. 2 5-Aminolevulinate <=> Porphobilinogen + 2 H2O (R00036, EC 4.2.1.24). Catalysed by porphobilinogen synthase: 109326790, 109328190.
5. Porphobilinogen => Hydroxymethylbilane. 4 Porphobilinogen + H2O <=> Hydroxymethylbilane + 4 Ammonia (R00084, EC 2.5.1.61). Catalysed by hydroxymethylbilane synthase: 109332367, 109331744.
6. Hydroxymethylbilane => Uroporphyrinogen III. Hydroxymethylbilane <=> Uroporphyrinogen III + H2O (R03165, EC 4.2.1.75). Catalysed by uroporphyrinogen-III synthase: 109328665.
7. Uroporphyrinogen III => Coproporphyrinogen III. Uroporphyrinogen III <=> Coproporphyrinogen III + 4 CO2 (R03197, EC 4.1.1.37). Catalysed by uroporphyrinogen decarboxylase: 109348104, 109360481.
8. Coproporphyrinogen III => Protoporphyrinogen IX. Coproporphyrinogen III + Oxygen <=> Protoporphyrinogen IX + 2 CO2 + 2 H2O (R03220, EC 1.3.3.3). Catalysed by coproporphyrinogen III oxidase: 109342177.
9. Protoporphyrinogen IX => Protoporphyrin. Protoporphyrinogen IX + 3 Oxygen <=> Protoporphyrin + 3 Hydrogen peroxide (R03222, EC 1.3.3.4). Catalysed by protoporphyrinogen/coproporphyrinogen III oxidase: 109336032, 109354343, 109358316.
10. Protoporphyrin => Heme. Protoporphyrin + Fe2+ <=> Heme + 2 H+ (R00310, EC 4.98.1.1). Catalysed by protoporphyrin/coproporphyrin ferrochelatase: 109343834, 109328102, 109339428, 109358451.

Heme biosynthesis, bacteria, glutamyl-tRNA => coproporphyrin III => heme (module M00926, partly present):
1. L-Glutamyl-tRNA(Glu) => (S)-4-Amino-5-oxopentanoate. Reaction R04109 (109338605, 109334429, 109331863), as in step 2 of module M00121.
2. (S)-4-Amino-5-oxopentanoate => 5-Aminolevulinate. Reaction R02272 (109327783), as in step 3 of module M00121.
3. 5-Aminolevulinate => Porphobilinogen. Reaction R00036 (109326790, 109328190), as in step 4 of module M00121.
4. Porphobilinogen => Hydroxymethylbilane. Reaction R00084 (109332367, 109331744), as in step 5 of module M00121.
5. Hydroxymethylbilane => Uroporphyrinogen III. Reaction R03165 (109328665), as in step 6 of module M00121.
6. Uroporphyrinogen III => Coproporphyrinogen III. Reaction R03197 (109348104, 109360481), as in step 7 of module M00121.
7. Coproporphyrinogen III => Coproporphyrin III. Coproporphyrinogen III + 3 Oxygen <=> Coproporphyrin III + 3 Hydrogen peroxide (R04178, EC 1.3.3.15). Catalysed by protoporphyrinogen/coproporphyrinogen III oxidase: 109336032, 109354343, 109358316.
8. Coproporphyrin III => Fe-coproporphyrin III. Fe-coproporphyrin III + 2 H+ <=> Coproporphyrin III + Fe2+ (R11329, EC 4.99.1.9). Catalysed by protoporphyrin/coproporphyrin ferrochelatase: 109343834, 109328102, 109339428, 109358451.
9. Fe-coproporphyrin III => Heme. Reaction R11522. No gene is listed for this step.

Siroheme biosynthesis, glutamyl-tRNA => siroheme (module M00846, partly present):
1. L-Glutamyl-tRNA(Glu) => (S)-4-Amino-5-oxopentanoate. Reaction R04109 (109338605, 109334429, 109331863), as in step 2 of module M00121.
2. (S)-4-Amino-5-oxopentanoate => 5-Aminolevulinate. Reaction R02272 (109327783), as in step 3 of module M00121.
3. 5-Aminolevulinate => Porphobilinogen. Reaction R00036 (109326790, 109328190), as in step 4 of module M00121.
4. Porphobilinogen => Hydroxymethylbilane. Reaction R00084 (109332367, 109331744), as in step 5 of module M00121.
5. Hydroxymethylbilane => Uroporphyrinogen III. Reaction R03165 (109328665), as in step 6 of module M00121.
6. Uroporphyrinogen III => Precorrin 2. 2 S-Adenosyl-L-methionine + Uroporphyrinogen III <=> 2 S-Adenosyl-L-homocysteine + Precorrin 2 (R03194, EC 2.1.1.107). Catalysed by uroporphyrin-III C-methyltransferase: 109347929.
7. Precorrin 2 => Sirohydrochlorin. Reaction R03947. No gene is listed for this step.
8. Sirohydrochlorin => Siroheme. Siroheme + 2 H+ <=> Fe2+ + Sirohydrochlorin (R02864, EC 4.99.1.4). Catalysed by sirohydrochlorin ferrochelatase: 109354671.

Further reactions:
Uroporphyrinogen I => Coproporphyrinogen I. Uroporphyrinogen I <=> Coproporphyrinogen I + 4 CO2 (R04972, EC 4.1.1.37). Catalysed by uroporphyrinogen decarboxylase: 109348104, 109360481.
Protoporphyrin => Magnesium protoporphyrin. ATP + Protoporphyrin + Magnesium cation + H2O <=> ADP + Orthophosphate + Magnesium protoporphyrin + 2 H+ (R03877, EC 6.6.1.1). Catalysed by magnesium chelatase subunit H: 109348203, 109334040; magnesium chelatase subunit D: 109331351; magnesium chelatase subunit I: 109328610, 109329818, 109345578.
Magnesium protoporphyrin => Magnesium protoporphyrin monomethyl ester. S-Adenosyl-L-methionine + Magnesium protoporphyrin <=> S-Adenosyl-L-homocysteine + Magnesium protoporphyrin monomethyl ester (R04237, EC 2.1.1.11). Catalysed by magnesium-protoporphyrin O-methyltransferase: 109362027.
Magnesium protoporphyrin monomethyl ester => 13(1)-Hydroxy-magnesium-protoporphyrin IX 13-monomethyl ester. Magnesium protoporphyrin monomethyl ester + NADPH + H+ + Oxygen <=> 13(1)-Hydroxy-magnesium-protoporphyrin IX 13-monomethyl ester + NADP+ + H2O (R06265, EC 1.14.13.81). Catalysed by magnesium-protoporphyrin IX monomethyl ester (oxidative) cyclase: 109357310, 109358322, 109337037.
13(1)-Hydroxy-magnesium-protoporphyrin IX 13-monomethyl ester => 13(1)-Oxo-magnesium-protoporphyrin IX 13-monomethyl ester. 13(1)-Hydroxy-magnesium-protoporphyrin IX 13-monomethyl ester + NADPH + H+ + Oxygen <=> 13(1)-Oxo-magnesium-protoporphyrin IX 13-monomethyl ester + NADP+ + 2 H2O (R06266, EC 1.14.13.81). Catalysed by magnesium-protoporphyrin IX monomethyl ester (oxidative) cyclase: 109357310, 109358322, 109337037.
13(1)-Oxo-magnesium-protoporphyrin IX 13-monomethyl ester => Divinylprotochlorophyllide. 13(1)-Oxo-magnesium-protoporphyrin IX 13-monomethyl ester + NADPH + H+ + Oxygen <=> Divinylprotochlorophyllide + NADP+ + 2 H2O (R06267, EC 1.14.13.81). Catalysed by magnesium-protoporphyrin IX monomethyl ester (oxidative) cyclase: 109357310, 109358322, 109337037.
Protochlorophyllide => Chlorophyllide. Chlorophyllide + NADP+ <=> Protochlorophyllide + NADPH + H+ (R03845, EC 1.3.1.33). Catalysed by protochlorophyllide reductase: 109334223, 109351910.
Chlorophyllide => Chlorophyll a. Chlorophyllide + Phytyl diphosphate <=> Chlorophyll a + Diphosphate (R06284, EC 2.5.1.62). Catalysed by chlorophyll/bacteriochlorophyll a synthase: 109361302, 109325993.
Chlorophyll a => Chlorophyllide. Chlorophyll a + H2O <=> Chlorophyllide + Phytol (R05618, EC 3.1.1.14). Catalysed by chlorophyllase: 109339525, 109354986.
Chlorophyllide => 7(1)-Hydroxychlorophyllide a. Chlorophyllide + Oxygen + NADPH + H+ <=> 7(1)-Hydroxychlorophyllide a + H2O + NADP+ (R08203, EC 1.14.13.122). Catalysed by chlorophyllide a oxygenase: 109328631, 109360317, 109355771.
7(1)-Hydroxychlorophyllide a => Chlorophyllide b. 7(1)-Hydroxychlorophyllide a + Oxygen + NADPH + H+ <=> Chlorophyllide b + 2 H2O + NADP+ (R08204, EC 1.14.13.122). Catalysed by chlorophyllide a oxygenase: 109328631, 109360317, 109355771.
Chlorophyllide b => 7(1)-Hydroxychlorophyllide a. 7(1)-Hydroxychlorophyllide a + NAD+ <=> Chlorophyllide b + NADH + H+ (R08914, EC 1.1.1.294). Catalysed by chlorophyll(ide) b reductase: 109352039, 109351362.
Chlorophyllide => Pheophorbide a. Chlorophyllide + 2 H+ <=> Pheophorbide a + Magnesium cation (R09033, EC 4.99.1.10). Catalysed by magnesium dechelatase: 109344325, 109331955, 109331956, 109362567, 109332267, 109348932.
Pheophorbide a => Red chlorophyll catabolite. Pheophorbide a + 2 Reduced ferredoxin + 2 H+ + Oxygen <=> Red chlorophyll catabolite + 2 Oxidized ferredoxin (R08921, EC 1.14.15.17). Catalysed by pheophorbide a oxygenase: 109325727.
Red chlorophyll catabolite => Primary fluorescent chlorophyll catabolite. Primary fluorescent chlorophyll catabolite + 2 Oxidized ferredoxin <=> Red chlorophyll catabolite + 2 Reduced ferredoxin + 2 H+ (R09032, EC 1.3.7.12). Catalysed by red chlorophyll catabolite reductase: 109356885.
Bacteriochlorophyllide b => Geranylgeranyl bacteriochlorophyllide b. Bacteriochlorophyllide b + Geranylgeranyl diphosphate <=> Geranylgeranyl bacteriochlorophyllide b + Diphosphate (R11517, EC 2.5.1.133). Catalysed by chlorophyll/bacteriochlorophyll a synthase: 109361302, 109325993.
Geranylgeranyl bacteriochlorophyllide b => Bacteriochlorophyll b. Geranylgeranyl bacteriochlorophyllide b + 3 NADPH + 3 H+ <=> Bacteriochlorophyll b + 3 NADP+ (R11518, EC 1.3.1.111). Catalysed by geranylgeranyl diphosphate/geranylgeranyl-bacteriochlorophyllide a reductase: 109353463, 109362259, 109360295, 109344115.
Bacteriochlorophyllide a => Geranylgeranyl bacteriochlorophyllide a. Geranylgeranyl diphosphate + Bacteriochlorophyllide a <=> Geranylgeranyl bacteriochlorophyllide a + Diphosphate (R11514, EC 2.5.1.133). Catalysed by chlorophyll/bacteriochlorophyll a synthase: 109361302, 109325993.
Geranylgeranyl bacteriochlorophyllide a => Bacteriochlorophyll a. Bacteriochlorophyll a + 3 NADP+ <=> Geranylgeranyl bacteriochlorophyllide a + 3 NADPH + 3 H+ (R11226, EC 1.3.1.111). Catalysed by geranylgeranyl diphosphate/geranylgeranyl-bacteriochlorophyllide a reductase: 109353463, 109362259, 109360295, 109344115.
Chlorophyllide b => 7(1)-Hydroxychlorophyllide a. 7(1)-Hydroxychlorophyllide a + NADP+ <=> Chlorophyllide b + NADPH + H+ (R08915, EC 1.1.1.294). Catalysed by chlorophyll(ide) b reductase: 109352039, 109351362.
Chlorophyllide b => Chlorophyll b. Chlorophyllide b + Phytyl diphosphate <=> Chlorophyll b + Diphosphate (R09067, EC 2.5.1.62). Catalysed by chlorophyll/bacteriochlorophyll a synthase: 109361302, 109325993.
Chlorophyll b => Chlorophyllide b. Chlorophyll b + H2O <=> Chlorophyllide b + Phytol (R09068, EC 3.1.1.14). Catalysed by chlorophyllase: 109339525, 109354986.
Chlorophyll b => 7(1)-Hydroxychlorophyll a. 7(1)-Hydroxychlorophyll a + NAD+ <=> Chlorophyll b + NADH + H+ (R09069, EC 1.1.1.294). Catalysed by chlorophyll(ide) b reductase: 109352039, 109351362.
7(1)-Hydroxychlorophyll a => Chlorophyll a. 7(1)-Hydroxychlorophyll a + 2 Reduced ferredoxin + 2 H+ <=> Chlorophyll a + 2 Oxidized ferredoxin + H2O (R09071, EC 1.17.7.2). Catalysed by 7-hydroxymethyl chlorophyll a reductase: 109325668.
Chlorophyll a => Pheophytin a. Chlorophyll a + 2 H+ <=> Pheophytin a + Magnesium cation (R08584, EC 4.99.1.10). Catalysed by magnesium dechelatase: 109344325, 109331955, 109331956, 109362567, 109332267, 109348932.
Chlorophyll b => 7(1)-Hydroxychlorophyll a. 7(1)-Hydroxychlorophyll a + NADP+ <=> Chlorophyll b + NADPH + H+ (R09070, EC 1.1.1.294). Catalysed by chlorophyll(ide) b reductase: 109352039, 109351362.
Divinylprotochlorophyllide => Divinyl chlorophyllide a. Divinyl chlorophyllide a + NADP+ <=> Divinylprotochlorophyllide + NADPH + H+ (R06286, EC 1.3.1.33). Catalysed by protochlorophyllide reductase: 109334223, 109351910.
Divinyl chlorophyllide a => Chlorophyllide. Divinyl chlorophyllide a + NADPH + H+ <=> Chlorophyllide + NADP+ (R06272, EC 1.3.1.75). Catalysed by divinyl chlorophyllide a 8-vinyl-reductase: 109329757, 109345279.
Divinylprotochlorophyllide => Protochlorophyllide. Divinylprotochlorophyllide + NADPH + H+ <=> Protochlorophyllide + NADP+ (R06896, EC 1.3.1.75). Catalysed by divinyl chlorophyllide a 8-vinyl-reductase: 109329757, 109345279.
Fe2+ => Fe3+. Oxygen + 4 Fe2+ + 4 H+ <=> 4 Fe3+ + 2 H2O (R00078, EC 1.16.3.1). Catalysed by ferritin heavy chain: 109342459, 109339128, 109363086, 109356399, 109352658, 109341162, 109349900, 109349907; frataxin: 109341418, 109357790.
Biliverdin => (3Z)-Phytochromobilin. (3Z)-Phytochromobilin + 2 Oxidized ferredoxin <=> Biliverdin + 2 Reduced ferredoxin (R03678, EC 1.3.7.4). Catalysed by phytochromobilin:ferredoxin oxidoreductase: 109342143.
Heme => Heme O. Heme + H2O + trans,trans-Farnesyl diphosphate <=> Heme O + Diphosphate (R07411, EC 2.5.1.141). Catalysed by heme o synthase: 109336703.
Heme O => Heme A. Heme O + H2O + 2 Acceptor <=> Heme A + 2 Reduced acceptor (R07412, EC 1.17.99.9). Catalysed by heme a synthase: 109342139.
Heme => Biliverdin + Fe2+. Heme + 6 Reduced ferredoxin + 3 Oxygen + 6 H+ <=> Biliverdin + Fe2+ + CO + 6 Oxidized ferredoxin + 3 H2O (R11579, EC 1.14.15.20). Catalysed by heme oxygenase (biliverdin-producing, ferredoxin): 109328549, 109343588, 109328986.

Modules complete in this genome:
Heme biosynthesis, plants and bacteria, glutamate => heme (M00121)
